# Phenylalanine metabolism - Vreelandella neptunia ATCC BAA-805
KEGG pathway hnp00360
Organism: Vreelandella neptunia ATCC BAA-805 (Prokaryotes > Bacteria > other Gammaproteobacteria > Vreelandella)
Derived from the reference map by orthology, which does not show that the pathway is active here.
Class: Metabolism > Amino acid metabolism

[Phenylacetate degradation, phenylaxetate => acetyl-CoA/succinyl-CoA (module M00878, partly present)]
Step 1: Phenylacetic acid => Phenylacetyl-CoA. ATP + Phenylacetic acid + CoA <=> AMP + Diphosphate + Phenylacetyl-CoA (R02539, EC 6.2.1.30). Catalysed by phenylacetate-CoA ligase: paaK (SR894_19530).
Step 2: Phenylacetyl-CoA => 2-(1,2-Epoxy-1,2-dihydrophenyl)acetyl-CoA. Phenylacetyl-CoA + Oxygen + NADPH + H+ <=> 2-(1,2-Epoxy-1,2-dihydrophenyl)acetyl-CoA + H2O + NADP+ (R09838, EC 1.14.13.149). Catalysed by ring-1,2-phenylacetyl-CoA epoxidase subunit PaaA: paaA (SR894_19535); ring-1,2-phenylacetyl-CoA epoxidase subunit PaaB: paaB (SR894_19540); ring-1,2-phenylacetyl-CoA epoxidase subunit PaaC: paaC (SR894_19545); ring-1,2-phenylacetyl-CoA epoxidase subunit PaaD: paaD (SR894_19550); ring-1,2-phenylacetyl-CoA epoxidase subunit PaaE: paaE (SR894_19555).
Step 3: 2-(1,2-Epoxy-1,2-dihydrophenyl)acetyl-CoA <=> 2-Oxepin-2(3H)-ylideneacetyl-CoA (R09837, EC 5.3.3.18). Catalysed by 2-(1,2-epoxy-1,2-dihydrophenyl)acetyl-CoA isomerase: SR894_09835, paaG (SR894_19515).
Step 4: 2-Oxepin-2(3H)-ylideneacetyl-CoA => 3-Oxo-5,6-dehydrosuberyl-CoA semialdehyde. 2-Oxepin-2(3H)-ylideneacetyl-CoA + H2O <=> 3-Oxo-5,6-dehydrosuberyl-CoA semialdehyde (R09836, EC 3.3.2.12). Catalysed by oxepin-CoA hydrolase / 3-oxo-5,6-dehydrosuberyl-CoA semialdehyde dehydrogenase: paaZ (SR894_19560).
Step 5: 3-Oxo-5,6-dehydrosuberyl-CoA semialdehyde => 3-Oxo-5,6-dehydrosuberyl-CoA. 3-Oxo-5,6-dehydrosuberyl-CoA semialdehyde + NADP+ + H2O <=> 3-Oxo-5,6-dehydrosuberyl-CoA + NADPH + H+ (R09820, EC 1.2.1.91). Catalysed by oxepin-CoA hydrolase / 3-oxo-5,6-dehydrosuberyl-CoA semialdehyde dehydrogenase: paaZ.
Step 6: 3-Oxo-5,6-dehydrosuberyl-CoA => 5-Carboxy-2-pentenoyl-CoA. 3-Oxo-5,6-dehydrosuberyl-CoA + CoA <=> 5-Carboxy-2-pentenoyl-CoA + Acetyl-CoA (R09839, EC 2.3.1.223). Catalysed by 2-(1,2-epoxy-1,2-dihydrophenyl)acetyl-CoA isomerase: SR894_09835, paaG.
Step 7: 5-Carboxy-2-pentenoyl-CoA => (3S)-3-Hydroxyadipyl-CoA. Reaction R06942. No gene is listed for this step.
Step 8: (3S)-3-Hydroxyadipyl-CoA => 3-Oxoadipyl-CoA. (3S)-3-Hydroxyadipyl-CoA + NAD+ <=> 3-Oxoadipyl-CoA + NADH + H+ (R06941, EC 1.1.1.157). Catalysed by 3-hydroxybutyryl-CoA dehydrogenase: SR894_05065, SR894_09795.
Step 9: 3-Oxoadipyl-CoA => Succinyl-CoA. Reaction R00829. No gene is listed for this step.

[Further reactions]
Phenylacetyl-CoA => Phenylacetic acid. Phenylacetyl-CoA + H2O <=> Phenylacetic acid + CoA (R09840, EC 3.1.2.-). Catalysed by acyl-CoA thioesterase: paaI (SR894_19525).
Phenylpyruvate <=> L-Phenylalanine. L-Phenylalanine + 2-Oxoglutarate <=> Phenylpyruvate + L-Glutamate (R00694, EC 2.6.1.1, 2.6.1.9). Catalysed by aspartate aminotransferase: SR894_09170; histidinol-phosphate aminotransferase: SR894_02805, hisC (SR894_17150).
D-Phenylalanine => Phenylpyruvate. D-Phenylalanine + H2O + Quinone <=> Phenylpyruvate + Ammonia + Hydroquinone (R01374, EC 1.4.5.1). Catalysed by D-amino-acid dehydrogenase: SR894_18500.
Phenylpyruvate => 2-Hydroxyphenylacetate. Phenylpyruvate + Oxygen <=> 2-Hydroxyphenylacetate + CO2 (R01372, EC 1.13.11.27). Catalysed by 4-hydroxyphenylpyruvate dioxygenase: hppD (SR894_19625).
Phenylacetaldehyde <=> Phenylacetic acid. Phenylacetaldehyde + NAD+ + H2O <=> Phenylacetic acid + NADH + H+ (R02536, EC 1.2.1.39). Catalysed by phenylacetaldehyde dehydrogenase: SR894_19310, SR894_19465.
2-Phenylacetamide => Phenylacetic acid. 2-Phenylacetamide + H2O <=> Phenylacetic acid + Ammonia (R02540, EC 3.5.1.4). Catalysed by amidase: SR894_19265.
L-Phenylalanine => 2-Phenylacetamide. L-Phenylalanine + Oxygen <=> 2-Phenylacetamide + CO2 (R00698, EC 1.11.1.21). Catalysed by catalase-peroxidase: katG (SR894_19040).
Phenylethyl alcohol <=> Phenylacetaldehyde. Phenylethyl alcohol + NAD+ <=> Phenylacetaldehyde + NADH + H+ (R02611, EC 1.1.1.90). Catalysed by aryl-alcohol dehydrogenase: SR894_21700.
